# MYB23 targets

Organism: Arabidopsis thaliana
Source: PlantRegMap

Targets from ChIP-seq or literature (4):
CPC, MYB23, TRY, GL2

Transcription factor gene: AT5G40330
